# Carbapenem biosynthesis - Candidatus Lucifugimonas marina
KEGG pathway lmaj00332
Organism: Candidatus Lucifugimonas marina (Prokaryotes > Bacteria > Chloroflexota > Lucifugimonas)
The steps and any description are KEGG's general ones. This genome's genes are matched to them by orthology.
Only part of this genome's gene assignments is listed here.
Class: Metabolism > Biosynthesis of other secondary metabolites

Carbapenems are broad-spectrum beta-lactam antibiotics, which are often considered as the antibiotics of last resort. A naturally occurring carbapenem, thienamycin, was first discovered in Streptomyces cattleya. This diagram shows how a simple carbapenem, carbapenem-3-carboxylate, is synthesized from malonyl-CoA and pyrroline-5-carboxylate. For structurally complex carbapenems, such as thienamycin, olivanic acid, epi-thienamycin and carbapenems of the OA-6129 group, uncertainty remains about the mechanism and timing for the inversion of the C-5 carbapenam bridgehead, the desaturation of the C-2/C-3 bond and the attachment of the C-2 and C-6 side chains.

Reactions:
L-Glutamate => L-Glutamyl 5-phosphate. ATP + L-Glutamate <=> ADP + L-Glutamyl 5-phosphate (R00239, EC 2.7.2.11). Catalysed by glutamate 5-kinase: proB (GKN94_01555).
